Organism: Candidatus Wolbachia massiliensis. Proteins placed by automatic annotation (unreviewed entries).

Sub-pathway: IMP from 5-formamido-1-(5-phospho-D-ribosyl)imidazole-4-carboxamide
Step 1 of 1: IMP cyclohydrolase (EC 3.5.4.10); phosphoribosylaminoimidazolecarboxamide formyltransferase (EC 2.1.2.3). Genes: purH (ID128_00655, A0A7M3U1Y3)
  IMP + H2O = 5-formamido-1-(5-phospho-D-ribosyl)imidazole-4-carboxamide [RHEA:18445]
  (6R)-10-formyltetrahydrofolate + 5-amino-1-(5-phospho-beta-D-ribosyl)imidazole-4-carboxamide = 5-formamido-1-(5-phospho-D-ribosyl)imidazole-4-carboxamide + (6S)-5,6,7,8-tetrahydrofolate [RHEA:22192]

Sub-pathway: N(1)-(5-phospho-D-ribosyl)glycinamide from 5-phospho-alpha-D-ribose 1-diphosphate
Step 1 of 2: amidophosphoribosyltransferase (EC 2.4.2.14). Genes: purF (ID128_02215, A0A7M3U2N0)
  5-phospho-beta-D-ribosylamine + L-glutamate + diphosphate = 5-phospho-alpha-D-ribose 1-diphosphate + L-glutamine + H2O [RHEA:14905]
Step 2 of 2: phosphoribosylamine--glycine ligase (EC 6.3.4.13). Genes: purD (ID128_03575, A0A7L7YL12)
  5-phospho-beta-D-ribosylamine + glycine + ATP = N(1)-(5-phospho-beta-D-ribosyl)glycinamide + ADP + phosphate + H(+) [RHEA:17453]

Sub-pathway: N(2)-formyl-N(1)-(5-phospho-D-ribosyl)glycinamide from N(1)-(5-phospho-D-ribosyl)glycinamide (10-formyl THF route)
Step 1 of 1: phosphoribosylglycinamide formyltransferase 1 (EC 2.1.2.2). Genes: purN (ID128_01700, A0A7M3U2E2)
  N(1)-(5-phospho-beta-D-ribosyl)glycinamide + (6R)-10-formyltetrahydrofolate = N(2)-formyl-N(1)-(5-phospho-beta-D-ribosyl)glycinamide + (6S)-5,6,7,8-tetrahydrofolate + H(+) [RHEA:15053]

Sub-pathway: 5-amino-1-(5-phospho-D-ribosyl)imidazole from N(2)-formyl-N(1)-(5-phospho-D-ribosyl)glycinamide
Step 1 of 2: phosphoribosylformylglycinamidine synthase (EC 6.3.5.3). Genes: purL (ID128_06010, A0A7L7YM58)
  N(2)-formyl-N(1)-(5-phospho-beta-D-ribosyl)glycinamide + L-glutamine + ATP + H2O = 2-formamido-N(1)-(5-O-phospho-beta-D-ribosyl)acetamidine + L-glutamate + ADP + phosphate + H(+) [RHEA:17129]
Step 2 of 2: phosphoribosylformylglycinamidine cyclo-ligase (EC 6.3.3.1). Genes: purM (ID128_01335, A0A7M3U289)
  2-formamido-N(1)-(5-O-phospho-beta-D-ribosyl)acetamidine + ATP = 5-amino-1-(5-phospho-beta-D-ribosyl)imidazole + ADP + phosphate + H(+) [RHEA:23032]

Sub-pathway: 5-amino-1-(5-phospho-D-ribosyl)imidazole-4-carboxylate from 5-amino-1-(5-phospho-D-ribosyl)imidazole (N5-CAIR route)
Step 1 of 2: 5-(carboxyamino)imidazole ribonucleotide synthase (EC 6.3.4.18). Genes: purK (ID128_02790, A0A7M3U2V5)
  5-amino-1-(5-phospho-beta-D-ribosyl)imidazole + hydrogencarbonate + ATP = 5-carboxyamino-1-(5-phospho-D-ribosyl)imidazole + ADP + phosphate + 2 H(+) [RHEA:19317]
Step 2 of 2: 5-(carboxyamino)imidazole ribonucleotide mutase (EC 5.4.99.18). Genes: purE (ID128_03565, A0A7M3U355)
  5-carboxyamino-1-(5-phospho-D-ribosyl)imidazole + H(+) = 5-amino-1-(5-phospho-D-ribosyl)imidazole-4-carboxylate [RHEA:13193]

Sub-pathway: 5-amino-1-(5-phospho-D-ribosyl)imidazole-4-carboxamide from 5-amino-1-(5-phospho-D-ribosyl)imidazole-4-carboxylate
Step 1 of 2: phosphoribosylaminoimidazolesuccinocarboxamide synthase (EC 6.3.2.6). Genes: purC (ID128_01340, A0A7M3U290)
  5-amino-1-(5-phospho-D-ribosyl)imidazole-4-carboxylate + L-aspartate + ATP = (2S)-2-[5-amino-1-(5-phospho-beta-D-ribosyl)imidazole-4-carboxamido]succinate + ADP + phosphate + 2 H(+) [RHEA:22628]
Step 2 of 2: adenylosuccinate lyase (EC 4.3.2.2). Genes: ID128_03230 (A0A7L7YQE3)
  (2S)-2-[5-amino-1-(5-phospho-beta-D-ribosyl)imidazole-4-carboxamido]succinate = 5-amino-1-(5-phospho-beta-D-ribosyl)imidazole-4-carboxamide + fumarate [RHEA:23920]
  N(6)-(1,2-dicarboxyethyl)-AMP = fumarate + AMP [RHEA:16853]

Pathway: IMP biosynthesis via de novo pathway (purine metabolism) in Candidatus Wolbachia massiliensis.
